One subsystem of EMBL GEMs Paraburkholderia xenovorans LB400, a genome-scale metabolic model of Paraburkholderia xenovorans LB400: 212 reactions and 194 genes (part 2 of 2).
The model file names no subsystems; reactions are grouped by the subsystem or pathway that their identifiers have in BiGG, VMH, KEGG or MetaCyc, so a group may be only a fragment of its pathway.

112. XYLtpp
   M-Xylene [periplasm] ⇌ M-Xylene [cytosol]

113. Nitrate transport via ABC system (periplasm), EC 3.6.3.26
   ATP [cytosol] + H2O [cytosol] + Nitrate [periplasm] → ADP [cytosol] + H+ [cytosol] + Nitrate [cytosol] + Phosphate [cytosol]
   Genes: WP_011491901.1 and WP_011492216.1

114. Oxaloacetate transport via proton symport 2 H  periplasm
   2 H+ [periplasm] + Oxaloacetate [periplasm] → 2 H+ [cytosol] + Oxaloacetate [cytosol]
   Genes: WP_011486643.1 or WP_011487711.1

115. Orotate transport via proton symport (2 H) (periplasm)
   2 H+ [periplasm] + Orotate [periplasm] → 2 H+ [cytosol] + Orotate [cytosol]
   Genes: WP_011486643.1

116. Oxalate:Formate antiporter (periplasm)
   Formate [cytosol] + Oxalate [periplasm] ⇌ Oxalate [cytosol] + Formate [periplasm]
   Genes: WP_011493769.1

117. Phosphatidate transport via ABC system (n-C12:0, periplasm)
   ATP [cytosol] + H2O [cytosol] + 1,2-didodecanoyl-sn-glycerol 3-phosphate [cytosol] → ADP [cytosol] + H+ [cytosol] + Phosphate [cytosol] + 1,2-didodecanoyl-sn-glycerol 3-phosphate [periplasm]
   Genes: WP_011487426.1 or WP_038456981.1

118. Phosphatidate transport via ABC system (n-C14:0, periplasm)
   ATP [cytosol] + H2O [cytosol] + 1,2-ditetradecanoyl-sn-glycerol 3-phosphate [cytosol] → ADP [cytosol] + H+ [cytosol] + Phosphate [cytosol] + 1,2-ditetradecanoyl-sn-glycerol 3-phosphate [periplasm]
   Genes: WP_011487426.1 or WP_038456981.1

119. Phosphatidate transport via ABC system (n-C14:1, periplasm)
   ATP [cytosol] + H2O [cytosol] + 1,2-ditetradec-7-enoyl-sn-glycerol 3-phosphate [cytosol] → ADP [cytosol] + H+ [cytosol] + Phosphate [cytosol] + 1,2-ditetradec-7-enoyl-sn-glycerol 3-phosphate [periplasm]
   Genes: WP_011487426.1 or WP_038456981.1

120. Phosphatidate transport via ABC system (n-C16:0, periplasm)
   ATP [cytosol] + H2O [cytosol] + 1,2-dihexadecanoyl-sn-glycerol 3-phosphate [cytosol] → ADP [cytosol] + H+ [cytosol] + Phosphate [cytosol] + 1,2-dihexadecanoyl-sn-glycerol 3-phosphate [periplasm]
   Genes: WP_011487426.1 or WP_038456981.1

121. Phosphatidate transport via ABC system (n-C16:1, periplasm)
   ATP [cytosol] + H2O [cytosol] + 1,2-dihexadec-9-enoyl-sn-glycerol 3-phosphate [cytosol] → ADP [cytosol] + H+ [cytosol] + Phosphate [cytosol] + 1,2-dihexadec-9-enoyl-sn-glycerol 3-phosphate [periplasm]
   Genes: WP_011487426.1 or WP_038456981.1

122. Phosphatidate transport via ABC system (n-C18:0, periplasm)
   ATP [cytosol] + H2O [cytosol] + 1,2-dioctadecanoyl-sn-glycerol 3-phosphate [cytosol] → ADP [cytosol] + H+ [cytosol] + Phosphate [cytosol] + 1,2-dioctadecanoyl-sn-glycerol 3-phosphate [periplasm]
   Genes: WP_011487426.1 or WP_038456981.1

123. Phosphatidate transport via ABC system (n-C18:1, periplasm)
   ATP [cytosol] + H2O [cytosol] + 1,2-dioctadec-11-enoyl-sn-glycerol 3-phosphate [cytosol] → ADP [cytosol] + H+ [cytosol] + Phosphate [cytosol] + 1,2-dioctadec-11-enoyl-sn-glycerol 3-phosphate [periplasm]
   Genes: WP_011487426.1 or WP_038456981.1

124. Phenylacetaldehyde reversible transport via proton symport (periplasm)
   H+ [periplasm] + Phenylacetaldehyde [periplasm] ⇌ H+ [cytosol] + Phenylacetaldehyde [cytosol]

125. Phenylacetic acid transport via sodium symport MSF
   Sodium [periplasm] + Phenylacetic acid [periplasm] ⇌ Sodium [cytosol] + Phenylacetic acid [cytosol]

126. Phosphatidylethanolamine transport via ABC system (n-C12:0, periplasm)
   ATP [cytosol] + H2O [cytosol] + Phosphatidylethanolamine (didodecanoyl, n-C12:0) [cytosol] → ADP [cytosol] + H+ [cytosol] + Phosphate [cytosol] + Phosphatidylethanolamine (didodecanoyl, n-C12:0) [periplasm]
   Genes: WP_011487426.1 or WP_038456981.1

127. Phosphatidylethanolamine transport via ABC system (n-C14:0, periplasm)
   ATP [cytosol] + H2O [cytosol] + Phosphatidylethanolamine (ditetradecanoyl, n-C14:0) [cytosol] → ADP [cytosol] + H+ [cytosol] + Phosphate [cytosol] + Phosphatidylethanolamine (ditetradecanoyl, n-C14:0) [periplasm]
   Genes: WP_011487426.1 or WP_038456981.1

128. Phosphatidylethanolamine transport via ABC system (n-C14:1, periplasm)
   ATP [cytosol] + H2O [cytosol] + Phosphatidylethanolamine (ditetradec-7-enoyl, n-C14:1) [cytosol] → ADP [cytosol] + H+ [cytosol] + Phosphate [cytosol] + Phosphatidylethanolamine (ditetradec-7-enoyl, n-C14:1) [periplasm]
   Genes: WP_011487426.1 or WP_038456981.1

129. Phosphatidylethanolamine transport via ABC system (n-C16:0, periplasm)
   ATP [cytosol] + H2O [cytosol] + Phosphatidylethanolamine (dihexadecanoyl, n-C16:0) [cytosol] → ADP [cytosol] + H+ [cytosol] + Phosphate [cytosol] + Phosphatidylethanolamine (dihexadecanoyl, n-C16:0) [periplasm]
   Genes: WP_011487426.1 or WP_038456981.1

130. Phosphatidylethanolamine transport via ABC system (n-C16:1, periplasm)
   ATP [cytosol] + H2O [cytosol] + Phosphatidylethanolamine (dihexadec-9enoyl, n-C16:1) [cytosol] → ADP [cytosol] + H+ [cytosol] + Phosphate [cytosol] + Phosphatidylethanolamine (dihexadec-9enoyl, n-C16:1) [periplasm]
   Genes: WP_011487426.1 or WP_038456981.1

131. Phosphatidylethanolamine transport via ABC system (n-C18:0, periplasm)
   ATP [cytosol] + H2O [cytosol] + Phosphatidylethanolamine (dioctadecanoyl, n-C18:0) [cytosol] → ADP [cytosol] + H+ [cytosol] + Phosphate [cytosol] + Phosphatidylethanolamine (dioctadecanoyl, n-C18:0) [periplasm]
   Genes: WP_011487426.1 or WP_038456981.1

132. Phosphatidylethanolamine transport via ABC system (n-C18:1, periplasm)
   ATP [cytosol] + H2O [cytosol] + Phosphatidylethanolamine (dioctadec-11-enoyl, n-C18:1) [cytosol] → ADP [cytosol] + H+ [cytosol] + Phosphate [cytosol] + Phosphatidylethanolamine (dioctadec-11-enoyl, n-C18:1) [periplasm]
   Genes: WP_011487426.1 or WP_038456981.1

133. Phosphatidylglycerol transport via ABC system (n-C12:0, periplasm)
   ATP [cytosol] + H2O [cytosol] + Phosphatidylglycerol (didodecanoyl, n-C12:0) [cytosol] → ADP [cytosol] + H+ [cytosol] + Phosphate [cytosol] + Phosphatidylglycerol (didodecanoyl, n-C12:0) [periplasm]
   Genes: WP_011487426.1 or WP_038456981.1

134. Phosphatidylglycerol transport via ABC system (n-C14:0, periplasm)
   ATP [cytosol] + H2O [cytosol] + Phosphatidylglycerol (ditetradecanoyl, n-C14:0) [cytosol] → ADP [cytosol] + H+ [cytosol] + Phosphate [cytosol] + Phosphatidylglycerol (ditetradecanoyl, n-C14:0) [periplasm]
   Genes: WP_011487426.1 or WP_038456981.1

135. Phosphatidylglycerol transport via ABC system (n-C14:1, periplasm)
   ATP [cytosol] + H2O [cytosol] + Phosphatidylglycerol (ditetradec-7-enoyl, n-C14:1) [cytosol] → ADP [cytosol] + H+ [cytosol] + Phosphate [cytosol] + Phosphatidylglycerol (ditetradec-7-enoyl, n-C14:1) [periplasm]
   Genes: WP_011487426.1 or WP_038456981.1

136. Phosphatidylglycerol transport via ABC system (n-C16:0, periplasm)
   ATP [cytosol] + H2O [cytosol] + Phosphatidylglycerol (dihexadecanoyl, n-C16:0) [cytosol] → ADP [cytosol] + H+ [cytosol] + Phosphate [cytosol] + Phosphatidylglycerol (dihexadecanoyl, n-C16:0) [periplasm]
   Genes: WP_011487426.1 or WP_038456981.1

137. Phosphatidylglycerol transport via ABC system (n-C16:1, periplasm)
   ATP [cytosol] + H2O [cytosol] + Phosphatidylglycerol (dihexadec-9-enoyl, n-C16:1) [cytosol] → ADP [cytosol] + H+ [cytosol] + Phosphate [cytosol] + Phosphatidylglycerol (dihexadec-9-enoyl, n-C16:1) [periplasm]
   Genes: WP_011487426.1 or WP_038456981.1

138. Phosphatidylglycerol transport via ABC system (n-C18:0, periplasm)
   ATP [cytosol] + H2O [cytosol] + Phosphatidylglycerol (dioctadecanoyl, n-C18:0) [cytosol] → ADP [cytosol] + H+ [cytosol] + Phosphate [cytosol] + Phosphatidylglycerol (dioctadecanoyl, n-C18:0) [periplasm]
   Genes: WP_011487426.1 or WP_038456981.1

139. Phosphatidylglycerol transport via ABC system (n-C18:1, periplasm)
   ATP [cytosol] + H2O [cytosol] + Phosphatidylglycerol (dioctadec-11-enoyl, n-C18:1) [cytosol] → ADP [cytosol] + H+ [cytosol] + Phosphate [cytosol] + Phosphatidylglycerol (dioctadec-11-enoyl, n-C18:1) [periplasm]
   Genes: WP_011487426.1 or WP_038456981.1

140. Phosphatidylglycerophosphate transport via ABC system (n-C12:0, periplasm)
   ATP [cytosol] + H2O [cytosol] + Phosphatidylglycerophosphate (didodecanoyl, n-C12:0) [cytosol] → ADP [cytosol] + H+ [cytosol] + Phosphate [cytosol] + Phosphatidylglycerophosphate (didodecanoyl, n-C12:0) [periplasm]
   Genes: WP_011487426.1 or WP_038456981.1

141. Phosphatidylglycerophosphate transport via ABC system (n-C14:0, periplasm)
   ATP [cytosol] + H2O [cytosol] + Phosphatidylglycerophosphate (ditetradecanoyl, n-C14:0) [cytosol] → ADP [cytosol] + H+ [cytosol] + Phosphate [cytosol] + Phosphatidylglycerophosphate (ditetradecanoyl, n-C14:0) [periplasm]
   Genes: WP_011487426.1 or WP_038456981.1

142. Phosphatidylglycerophosphate transport via ABC system (n-C14:1, periplasm)
   ATP [cytosol] + H2O [cytosol] + Phosphatidylglycerophosphate (ditetradec-7-enoyl, n-C14:1) [cytosol] → ADP [cytosol] + H+ [cytosol] + Phosphate [cytosol] + Phosphatidylglycerophosphate (ditetradec-7-enoyl, n-C14:1) [periplasm]
   Genes: WP_011487426.1 or WP_038456981.1

143. Phosphatidylglycerophosphate transport via ABC system (n-C16:0, periplasm)
   ATP [cytosol] + H2O [cytosol] + Phosphatidylglycerophosphate (dihexadecanoyl, n-C16:0) [cytosol] → ADP [cytosol] + H+ [cytosol] + Phosphate [cytosol] + Phosphatidylglycerophosphate (dihexadecanoyl, n-C16:0) [periplasm]
   Genes: WP_011487426.1 or WP_038456981.1

144. Phosphatidylglycerophosphate transport via ABC system (n-C16:1, periplasm)
   ATP [cytosol] + H2O [cytosol] + Phosphatidylglycerophosphate (dihexadec-9-enoyl, n-C16:1) [cytosol] → ADP [cytosol] + H+ [cytosol] + Phosphate [cytosol] + Phosphatidylglycerophosphate (dihexadec-9-enoyl, n-C16:1) [periplasm]
   Genes: WP_011487426.1 or WP_038456981.1

145. Phosphatidylglycerophosphate transport via ABC system (n-C18:0, periplasm)
   ATP [cytosol] + H2O [cytosol] + Phosphatidylglycerophosphate (dioctadecanoyl, n-C18:0) [cytosol] → ADP [cytosol] + H+ [cytosol] + Phosphate [cytosol] + Phosphatidylglycerophosphate (dioctadecanoyl, n-C18:0) [periplasm]
   Genes: WP_011487426.1 or WP_038456981.1

146. Phosphatidylglycerophosphate transport via ABC system (n-C18:1, periplasm)
   ATP [cytosol] + H2O [cytosol] + Phosphatidylglycerophosphate (dioctadec-11-enoyl, n-C18:1) [cytosol] → ADP [cytosol] + H+ [cytosol] + Phosphate [cytosol] + Phosphatidylglycerophosphate (dioctadec-11-enoyl, n-C18:1) [periplasm]
   Genes: WP_011487426.1 or WP_038456981.1

147. L-phenylalanine reversible transport via proton symport (periplasm)
   H+ [periplasm] + L-Phenylalanine [periplasm] ⇌ H+ [cytosol] + L-Phenylalanine [cytosol]
   Genes: WP_011486928.1 or WP_011489598.1

148. Phosphate transport in via three Na+ symporter (periplasm)
   3 Sodium [periplasm] + Phosphate [periplasm] → 3 Sodium [cytosol] + Phosphate [cytosol]
   Genes: WP_038457045.1

149. H+/Propionate symporter (periplasm)
   H+ [periplasm] + Propionate (n-C3:0) [periplasm] → H+ [cytosol] + Propionate (n-C3:0) [cytosol]
   Genes: WP_011487582.1

150. Na+/Propionate symporter (periplasm)
   Sodium [periplasm] + Propionate (n-C3:0) [periplasm] → Sodium [cytosol] + Propionate (n-C3:0) [cytosol]
   Genes: WP_011487582.1

151. Propanol transport in via proton symport (periplasm)
   H+ [periplasm] + 1-Propanol [periplasm] → H+ [cytosol] + 1-Propanol [cytosol]

152. L-proline transport via ABC system (periplasm)
   ATP [cytosol] + H2O [cytosol] + L-Proline [periplasm] → ADP [cytosol] + H+ [cytosol] + Phosphate [cytosol] + L-Proline [cytosol]
   Genes: (WP_011490390.1 and WP_011490391.1 and WP_011490393.1) or (WP_011490391.1 and WP_011490392.1 and WP_011490393.1)

153. L-proline reversible transport via proton symport (periplasm)
   H+ [periplasm] + L-Proline [periplasm] ⇌ H+ [cytosol] + L-Proline [cytosol]
   Genes: WP_011492385.1 or WP_038458692.1

154. L-Prolinylglycine (Pro-Gly) transport via ABC system (periplasm)
   ATP [cytosol] + H2O [cytosol] + L-Prolinylglycine [periplasm] → ADP [cytosol] + H+ [cytosol] + Phosphate [cytosol] + L-Prolinylglycine [cytosol]
   Genes: (WP_011488907.1 and WP_011490168.1 and WP_011490169.1 and WP_011490170.1 and WP_011490172.1) or (WP_011490168.1 and WP_011490169.1 and WP_011490170.1 and WP_011490171.1 and WP_011490172.1)

155. Putrescine transport via ABC system (periplasm), EC 3.6.3.31
   ATP [cytosol] + H2O [cytosol] + Putrescine [periplasm] → ADP [cytosol] + H+ [cytosol] + Phosphate [cytosol] + Putrescine [cytosol]
   Genes: WP_007175906.1 or (WP_007176835.1 and WP_011486642.1 and WP_011492501.1 and WP_040123942.1) or (WP_007176835.1 and WP_011486642.1 and WP_011494323.1 and WP_040123942.1) or (WP_011488619.1 and WP_011488621.1 and WP_011492318.1 and WP_011492320.1) or (WP_011488619.1 and WP_011488621.1 and WP_011492320.1 and WP_085953614.1) or (WP_011488619.1 and WP_011492316.1 and WP_011492318.1 and WP_011492320.1) or (WP_011490450.1 and WP_011490451.1 and WP_011490453.1 and WP_040124171.1)

156. P XYLtpp
   P-methyltoluene [periplasm] ⇌ P-methyltoluene [cytosol]

157. Pyruvate transport via sodium symport
   Sodium [periplasm] + Pyruvate [periplasm] → Sodium [cytosol] + Pyruvate [cytosol]
   Genes: WP_011487582.1

158. D-ribose transport via ABC system (periplasm), EC 3.6.3.17
   ATP [cytosol] + H2O [cytosol] + D-Ribose [periplasm] → ADP [cytosol] + H+ [cytosol] + Phosphate [cytosol] + D-Ribose [cytosol]
   Genes: WP_011491890.1 or (WP_011486507.1 and WP_011486508.1 and WP_011486509.1)

159. Salmochelin SX facilitated transport periplasm
   Salmochelin-SX [periplasm] ⇌ Salmochelin-SX [cytosol]

160. Shikimate transport in via proton symport (periplasm)
   H+ [periplasm] + Shikimate [periplasm] → H+ [cytosol] + Shikimate [cytosol]
   Genes: WP_011491077.1 or WP_011492547.1

161. Sulfite transport via ABC system (periplasm)
   ATP [cytosol] + H2O [cytosol] + Sulfite [periplasm] → ADP [cytosol] + H+ [cytosol] + Phosphate [cytosol] + Sulfite [cytosol]
   Genes: WP_007182123.1 and WP_011488155.1 and WP_011488156.1 and WP_038457984.1

162. Sulfoacetate transport via ABC system (periplasm)
   ATP [cytosol] + H2O [cytosol] + Sulfoacetate [periplasm] → ADP [cytosol] + H+ [cytosol] + Phosphate [cytosol] + Sulfoacetate [cytosol]
   Genes: (WP_007175810.1 and WP_011492771.1 and WP_011493896.1) or (WP_011490948.1 and WP_038456285.1 and WP_038457995.1) or (WP_011491750.1 and WP_011491751.1 and WP_011493898.1)

163. T4HCINNM transport via diffusion  periplasm
   Trans 4 Hydroxycinnamate [periplasm] ⇌ Trans 4 Hydroxycinnamate [cytosol]

164. Taurine transport via ABC system (periplasm), EC 3.6.3.36
   ATP [cytosol] + H2O [cytosol] + Taurine [periplasm] → ADP [cytosol] + H+ [cytosol] + Phosphate [cytosol] + Taurine [cytosol]
   Genes: (WP_007175810.1 and WP_011492771.1 and WP_011493896.1) or (WP_011486633.1 and WP_011492552.1 and WP_011492554.1) or (WP_011491750.1 and WP_011491751.1 and WP_011493898.1) or (WP_011492552.1 and WP_011492554.1 and WP_011493272.1) or (WP_011493186.1 and WP_038456285.1 and WP_038457995.1)

165. Toluene transport via diffusion
   Toluene [periplasm] ⇌ Toluene [cytosol]

166. L-tryptophan reversible transport via proton symport (periplasm)
   H+ [periplasm] + L-Tryptophan [periplasm] ⇌ H+ [cytosol] + L-Tryptophan [cytosol]
   Genes: WP_011489598.1

167. L-tyrosine reversible transport via proton symport (periplasm)
   H+ [periplasm] + L-Tyrosine [periplasm] ⇌ H+ [cytosol] + L-Tyrosine [cytosol]
   Genes: WP_011486928.1 or WP_011489598.1

168. UHBZ1t LPAREN pp RPAREN
   H+ [periplasm] + 4-Hydroxybenzoate [periplasm] ⇌ 4-Hydroxybenzoate [cytosol] + H+ [cytosol]
   Genes: WP_011491043.1

169. Uracil transport in via proton symport (periplasm)
   H+ [periplasm] + Uracil [periplasm] → H+ [cytosol] + Uracil [cytosol]
   Genes: WP_011486551.1

170. Urea transport via facilitate diffusion (periplasm)
   Urea [periplasm] ⇌ Urea [cytosol]
   Genes: WP_011491519.1

171. L-valine transport via ABC system (periplasm)
   ATP [cytosol] + H2O [cytosol] + L-Valine [periplasm] → ADP [cytosol] + H+ [cytosol] + Phosphate [cytosol] + L-Valine [cytosol]
   Genes: (WP_007182229.1 and WP_011489617.1 and WP_011489618.1 and WP_011493406.1 and WP_038457076.1) or (WP_011487074.1 and WP_011487909.1 and WP_011489615.1 and WP_011489616.1 and WP_011490303.1) or (WP_011487751.1 and WP_011489618.1 and WP_011490300.1 and WP_011490797.1 and WP_011493995.1) or (WP_011487908.1 and WP_011489617.1 and WP_011490279.1 and WP_011493404.1 and WP_011493995.1) or (WP_011489616.1 and WP_011489617.1 and WP_011489618.1 and WP_011493284.1 and WP_038457076.1) or (WP_011489618.1 and WP_011490300.1 and WP_011490797.1 and WP_011493276.1 and WP_011493995.1) or (WP_011490300.1 and WP_011490797.1 and WP_011493276.1 and WP_011493404.1 and WP_011493995.1) or (WP_011490797.1 and WP_011493276.1 and WP_011493404.1 and WP_011493406.1 and WP_011493995.1)

172. D-xylose transport via ABC system (periplasm)
   ATP [cytosol] + H2O [cytosol] + D-Xylose [periplasm] → ADP [cytosol] + H+ [cytosol] + Phosphate [cytosol] + D-Xylose [cytosol]
   Genes: WP_011490741.1 and WP_011490742.1 and WP_011490743.1

173. D-xylose transport in via proton symport (periplasm)
   H+ [periplasm] + D-Xylose [periplasm] → H+ [cytosol] + D-Xylose [cytosol]
   Genes: WP_011489970.1

174. L-arabinose transport via ABC system (periplasm), EC 3.6.3.17
   ATP [cytosol] + H2O [cytosol] + L-Arabinose [periplasm] → ADP [cytosol] + L-Arabinose [cytosol] + H+ [cytosol] + Phosphate [cytosol]
   Genes: WP_011489863.1 and WP_011489864.1 and WP_011489865.1

175. L-arabinose transport via proton symport (periplasm)
   L-Arabinose [periplasm] + H+ [periplasm] ⇌ L-Arabinose [cytosol] + H+ [cytosol]
   Genes: WP_011493822.1

176. L-arabinose transport via proton antiport (periplasm)
   L-Arabinose [cytosol] + H+ [periplasm] → H+ [cytosol] + L-Arabinose [periplasm]
   Genes: WP_011489790.1 or WP_011492241.1

177. L-arginine transport via ABC system (periplasm), EC 3.6.3.21
   ATP [cytosol] + H2O [cytosol] + L-Arginine [periplasm] → ADP [cytosol] + L-Arginine [cytosol] + H+ [cytosol] + Phosphate [cytosol]
   Genes: (WP_011491290.1 and WP_011494271.1) or (WP_007175819.1 and WP_011487333.1 and WP_011487334.1) or (WP_007175819.1 and WP_007182393.1 and WP_011487334.1 and WP_011491156.1) or (WP_007175819.1 and WP_007182393.1 and WP_011491156.1 and WP_038456497.1) or (WP_011486425.1 and WP_011487333.1 and WP_011491486.1 and WP_011491487.1)

178. Arginine/ornithine antiporter (periplasm)
   Ornithine [cytosol] + L-Arginine [periplasm] ⇌ L-Arginine [cytosol] + Ornithine [periplasm]
   Genes: WP_011488689.1

179. L-arginine transport out via proton antiport (cytoplasm to periplasm)
   L-Arginine [cytosol] + H+ [periplasm] → H+ [cytosol] + L-Arginine [periplasm]
   Genes: WP_011487726.1

180. Ornithine transport via ABC system (periplasm), EC 3.6.3.21
   ATP [cytosol] + H2O [cytosol] + Ornithine [periplasm] → ADP [cytosol] + H+ [cytosol] + Ornithine [cytosol] + Phosphate [cytosol]
   Genes: (WP_007175819.1 and WP_011487333.1 and WP_011487334.1) or (WP_007175819.1 and WP_007182393.1 and WP_011487334.1 and WP_011491156.1) or (WP_007175819.1 and WP_007182393.1 and WP_011491156.1 and WP_038456497.1) or (WP_011486425.1 and WP_011487333.1 and WP_011491486.1 and WP_011491487.1)

181. Arsenate reversible transport via symport (periplasm)
   H+ [periplasm] + Arsenate [periplasm] ⇌ Arsenate [cytosol] + H+ [cytosol]
   Genes: WP_011488216.1

182. Arsenate transporter via sodium antiport (periplasm)
   Arsenate [cytosol] + Sodium [periplasm] → Sodium [cytosol] + Arsenate [periplasm]
   Genes: WP_011492918.1

183. Cadmium (Cd+2) transport out via proton antiport (periplasm)
   Cadmium [cytosol] + H+ [periplasm] + Potassium [periplasm] → H+ [cytosol] + Potassium [cytosol] + Cadmium [periplasm]
   Genes: WP_011486527.1 and WP_011492539.1 and WP_011492540.1 and WP_040124473.1

184. Ammonium transport out via K+ antiport (periplasm)
   Potassium [cytosol] + Ammonium [periplasm] → Ammonium [cytosol] + Potassium [periplasm]
   Genes: WP_011487811.1

185. Cobalt transport out via proton antiporter (periplasm)
   Co2+ [cytosol] + H+ [periplasm] + Potassium [periplasm] → H+ [cytosol] + Potassium [cytosol] + Co2+ [periplasm]
   Genes: WP_011486527.1 and WP_011492539.1 and WP_011492540.1 and WP_040124473.1

186. Iron(II) transport out via antiport (periplasm)
   Fe2+ [cytosol] + H+ [periplasm] + Potassium [periplasm] → H+ [cytosol] + Potassium [cytosol] + Fe2+ [periplasm]
   Genes: WP_011486527.1 and WP_011492539.1 and WP_011492540.1 and WP_040124473.1

187. Iron (II) transport via ABC system (GTP) (periplasm)
   GTP [cytosol] + H2O [cytosol] + Fe2+ [periplasm] → Fe2+ [cytosol] + GDP [cytosol] + H+ [cytosol] + Phosphate [cytosol]
   Genes: WP_011489383.1

188. Nickel transport out via antiport (periplasm)
   Nickel [cytosol] + H+ [periplasm] + Potassium [periplasm] → H+ [cytosol] + Potassium [cytosol] + Nickel [periplasm]
   Genes: WP_011486527.1 and WP_011492539.1 and WP_011492540.1 and WP_040124473.1

189. Zinc transport out via antiport (periplasm)
   Zinc [cytosol] + H+ [periplasm] + Potassium [periplasm] → H+ [cytosol] + Potassium [cytosol] + Zinc [periplasm]
   Genes: WP_011486527.1 and WP_011492539.1 and WP_011492540.1 and WP_040124473.1

190. L-cysteine uptake via ABC system (periplasm), EC 3.6.3.21
   ATP [cytosol] + H2O [cytosol] + L-Cysteine [periplasm] → ADP [cytosol] + L-Cysteine [cytosol] + H+ [cytosol] + Phosphate [cytosol]
   Genes: WP_011488119.1 and WP_011488120.1 and WP_011489025.1

191. L-cysteine export via facilitated transport
   L-Cysteine [cytosol] → L-Cysteine [periplasm]
   Genes: WP_011489686.1 or WP_011492574.1

192. D-arabinose transport via ABC system (periplasm)
   ATP [cytosol] + H2O [cytosol] + D Arabinose [periplasm] → ADP [cytosol] + H+ [cytosol] + Phosphate [cytosol] + D Arabinose [cytosol]
   Genes: WP_011489863.1 and WP_011489864.1 and WP_011489865.1

193. D-arabinose transport via proton antiport (periplasm)
   H+ [periplasm] + D Arabinose [cytosol] → H+ [cytosol] + D Arabinose [periplasm]
   Genes: WP_011488575.1 or WP_011489790.1

194. D-arabinose transport via proton symport (periplasm)
   H+ [periplasm] + D Arabinose [periplasm] → H+ [cytosol] + D Arabinose [cytosol]
   Genes: WP_011493822.1

195. Glutathione export via ABC system (cytoplasm to periplasm)
   ATP [cytosol] + Reduced glutathione [cytosol] + H2O [cytosol] → ADP [cytosol] + H+ [cytosol] + Phosphate [cytosol] + Reduced glutathione [periplasm]
   Genes: WP_011492516.1

196. Reduced glutathione via ABC system (periplasm)
   ATP [cytosol] + H2O [cytosol] + Reduced glutathione [periplasm] → ADP [cytosol] + Reduced glutathione [cytosol] + H+ [cytosol] + Phosphate [cytosol]
   Genes: WP_011489602.1 and WP_011489603.1 and WP_011489604.1 and WP_011489605.1

197. Indole transport via proton symport, irreversible (periplasm)
   H+ [cytosol] + Indole [cytosol] → H+ [periplasm] + Indole [periplasm]
   Genes: WP_011489328.1 or WP_011489722.1 or (WP_011489721.1 and WP_011489722.1) or (WP_011489721.1 and WP_011489722.1 and WP_011494257.1)

198. Indole transport via proton symport, reversible (periplasm)
   H+ [periplasm] + Indole [periplasm] ⇌ H+ [cytosol] + Indole [cytosol]

199. Lactose transport via proton aniport (periplasm)
   Lactose [cytosol] + H+ [periplasm] → H+ [cytosol] + Lactose [periplasm]
   Genes: WP_011489790.1 or WP_011492241.1 or WP_040125325.1

200. Lactose transport via proton symport (periplasm)
   H+ [periplasm] + Lactose [periplasm] ⇌ H+ [cytosol] + Lactose [cytosol]

201. L-lysine transport via ABC system (periplasm), EC 3.6.3.21
   ATP [cytosol] + H2O [cytosol] + L-Lysine [periplasm] → ADP [cytosol] + H+ [cytosol] + L-Lysine [cytosol] + Phosphate [cytosol]
   Genes: (WP_011491290.1 and WP_011494271.1) or (WP_007175819.1 and WP_011487333.1 and WP_011487334.1) or (WP_007175819.1 and WP_007182393.1 and WP_011487334.1 and WP_011491156.1) or (WP_007175819.1 and WP_007182393.1 and WP_011491156.1 and WP_038456497.1) or (WP_011486425.1 and WP_011487333.1 and WP_011491486.1 and WP_011491487.1) or (WP_011491486.1 and WP_011491487.1 and WP_011491488.1 and WP_040124819.1) or (WP_011492455.1 and WP_011493861.1 and WP_011494248.1 and WP_040124819.1)

202. L-lysine transport out via proton antiport (cytoplasm to periplasm)
   L-Lysine [cytosol] + H+ [periplasm] → H+ [cytosol] + L-Lysine [periplasm]
   Genes: WP_011486715.1 or WP_011487726.1

203. Malate transport via proton symport (2 H) (periplasm)
   2 H+ [periplasm] + L-Malate [periplasm] → 2 H+ [cytosol] + L-Malate [cytosol]
   Genes: WP_011486643.1

204. L-malate transport out via proton antiport (periplasm)
   L-Malate [cytosol] + H+ [periplasm] → H+ [cytosol] + L-Malate [periplasm]

205. Melibiose transport in via symport (periplasm)
   H+ [periplasm] + Melibiose [periplasm] → H+ [cytosol] + Melibiose [cytosol]

206. Melibiose transport in via antiport (periplasm)
   Melibiose [cytosol] + H+ [periplasm] → H+ [cytosol] + Melibiose [periplasm]
   Genes: WP_011489790.1 or WP_011492241.1

207. Spermidine transport via ABC system (periplasm), EC 3.6.3.31
   ATP [cytosol] + H2O [cytosol] + Spermidine [periplasm] → ADP [cytosol] + H+ [cytosol] + Phosphate [cytosol] + Spermidine [cytosol]
   Genes: (WP_007176835.1 and WP_011486642.1 and WP_011492501.1 and WP_040123942.1) or (WP_007176835.1 and WP_011486642.1 and WP_011494323.1 and WP_040123942.1) or (WP_011490450.1 and WP_011490451.1 and WP_011490453.1 and WP_040124171.1)

208. Spermidine transport out via proton antiport (periplasm)
   Spermidine [cytosol] + H+ [periplasm] → H+ [cytosol] + Spermidine [periplasm]
   Genes: WP_007175645.1 and WP_011488125.1

209. Succinate transport via proton symport (2 H) (periplasm)
   2 H+ [periplasm] + Succinate [periplasm] → 2 H+ [cytosol] + Succinate [cytosol]
   Genes: WP_011486643.1

210. Tartrate/succinate antiporter (periplasm)
   Succinate [cytosol] + L-tartrate [periplasm] ⇌ L-tartrate [cytosol] + Succinate [periplasm]
   Genes: WP_011493514.1

211. L-threonine transport via ABC system (periplasm)
   ATP [cytosol] + H2O [cytosol] + L-Threonine [periplasm] → ADP [cytosol] + H+ [cytosol] + Phosphate [cytosol] + L-Threonine [cytosol]
   Genes: (WP_011487751.1 and WP_011489618.1 and WP_011490300.1 and WP_011490797.1 and WP_011493995.1) or (WP_011487908.1 and WP_011489617.1 and WP_011490279.1 and WP_011493404.1 and WP_011493995.1) or (WP_011489616.1 and WP_011489617.1 and WP_011489618.1 and WP_011493284.1 and WP_038457076.1) or (WP_011489618.1 and WP_011490300.1 and WP_011490797.1 and WP_011493276.1 and WP_011493995.1) or (WP_011490300.1 and WP_011490797.1 and WP_011493276.1 and WP_011493404.1 and WP_011493995.1) or (WP_011490797.1 and WP_011493276.1 and WP_011493404.1 and WP_011493406.1 and WP_011493995.1)

212. L-threonine efflux transport via proton antiport (periplasm)
   L-Threonine [cytosol] + H+ [periplasm] → H+ [cytosol] + L-Threonine [periplasm]
   Genes: WP_011487711.1 or WP_011490589.1 or WP_011493908.1

Subsystem: Transport, Inner Membrane